L-isoleucine biosynthesis in Corynebacterium camporealensis

Class: Amino-acid biosynthesis. Proteins placed by automatic annotation (unreviewed entries).

Sub-pathway: 2-oxobutanoate from L-threonine
Step 1 of 1: threonine ammonia-lyase (EC 4.3.1.19). Genes: ilvA (UL81_07670, A0A0F6TBK8)
  L-threonine = 2-oxobutanoate + NH4(+) [RHEA:22108]

Sub-pathway: L-isoleucine from 2-oxobutanoate
Step 1 of 4: acetolactate synthase (EC 2.2.1.6). Genes: ilvB (UL81_05240, A0A0F6QWK8), ilvH (UL81_05245, A0A0F6TAX7)
  2 pyruvate + H(+) = (2S)-2-acetolactate + CO2 [RHEA:25249]
Step 2 of 4: ketol-acid reductoisomerase (NADP(+)) (EC 1.1.1.86); ketol-acid reductoisomerase [NAD(P)(+)] (EC 1.1.1.383). Genes: ilvC (UL81_05250, A0A0F6QVT8)
  (2R)-2,3-dihydroxy-3-methylbutanoate + NADP(+) = (2S)-2-acetolactate + NADPH + H(+) [RHEA:22068]
  (2R,3R)-2,3-dihydroxy-3-methylpentanoate + NADP(+) = (S)-2-ethyl-2-hydroxy-3-oxobutanoate + NADPH + H(+) [RHEA:13493]
Step 3 of 4: dihydroxy-acid dehydratase (EC 4.2.1.9). Genes: ilvD (UL81_05230, A0A0F6QY33)
  (2R)-2,3-dihydroxy-3-methylbutanoate = 3-methyl-2-oxobutanoate + H2O [RHEA:24809]
  (2R,3R)-2,3-dihydroxy-3-methylpentanoate = (S)-3-methyl-2-oxopentanoate + H2O [RHEA:27694]
Step 4 of 4: branched-chain-amino-acid transaminase (EC 2.6.1.42). Genes: ilvE (UL81_07995, A0A0F6QYZ8)
  L-valine + 2-oxoglutarate = 3-methyl-2-oxobutanoate + L-glutamate [RHEA:24813]
  L-leucine + 2-oxoglutarate = 4-methyl-2-oxopentanoate + L-glutamate [RHEA:18321]
  L-isoleucine + 2-oxoglutarate = (S)-3-methyl-2-oxopentanoate + L-glutamate [RHEA:24801]
